Sulfur metabolism in unclassified Lachnospiraceae (metagenomic species pangenome msp_0550)
Subsystem of Gut microbiome atlas model msp_0550, a genome-scale metabolic model of unclassified Lachnospiraceae (metagenomic species pangenome msp_0550). It holds 3 reactions.
The model file names no subsystems; reactions are grouped by the subsystem or pathway that their identifiers have in BiGG, VMH, KEGG or MetaCyc, so a group may be only a fragment of its pathway.

1. 3'-Phospho-5'-adenylyl sulfate 3'(2')-phosphohydrolase, EC 3.1.3.7
   H2O + 3-phosphoadenylylsulfate → Phosphate + H+ + APS  (cytosol)

2. Sulfur:oxygen oxidoreductase, EC 1.13.11.18
   H2O + O2 + S → H+ + Sulfite  (cytosol)

3. hydrogen-sulfide:NADP+ oxidoreductase, EC 1.8.1.2, 1.8.2.2
   3 NADPH + 4 H+ + Sulfite → 3 H2O + 3 NADP + H2S  (cytosol)